EMBL GEMs Nocardiopsis alkaliphila YIM 80379: Phosphate and sulfur
Organism: Nocardiopsis alkaliphila YIM 80379
3 reactions and 1 gene.
The model file names no subsystems; reactions are grouped by the subsystem or pathway that their identifiers have in BiGG, VMH, KEGG or MetaCyc, so a group may be only a fragment of its pathway.

1. FmnRD dependent monooxygenase  methanesulfonate (FDMO_1)
   Methanesulfonate + O2 + Flavin mononucleotide reduced -> Formaldehyde + FMN + H+ + H2O + Sulfite  (cytosol)
   Genes: WP_017605536.1

2. FMN dependent monooxygenase  hexanesulfonate (FDMO3_1)
   O2 + Flavin mononucleotide reduced + Hexanesulfonate -> FMN + H+ + H2O + Sulfite + Hexanal  (cytosol)
   Genes: WP_017605536.1

3. FMN dependent monooxygenase  taurine (FDMO4_1)
   O2 + Taurine + Flavin mononucleotide reduced -> FMN + H+ + H2O + Sulfite + Aminoacetaldehyde  (cytosol)
   Genes: WP_017605536.1